Glycolysis in Comamonas antarctica

Class: Carbohydrate degradation. Proteins placed by automatic annotation (unreviewed entries).

Sub-pathway: D-glyceraldehyde 3-phosphate and glycerone phosphate from D-glucose
Step 2 of 4: glucose-6-phosphate isomerase (EC 5.3.1.9). Genes: pgi (HUK68_16210, A0A6N1X4D7)
  alpha-D-glucose 6-phosphate = beta-D-fructose 6-phosphate [RHEA:11816]
Step 3 of 4: 6-phosphofructokinase (EC 2.7.1.11). Genes: pfkA (HUK68_04810, A0A6N1WZ52)
  beta-D-fructose 6-phosphate + ATP = beta-D-fructose 1,6-bisphosphate + ADP + H(+) [RHEA:16109]
Step 4 of 4: fructose-bisphosphate aldolase (EC 4.1.2.13). Genes: HUK68_00730 (A0A6N1WZM0)
  beta-D-fructose 1,6-bisphosphate = D-glyceraldehyde 3-phosphate + dihydroxyacetone phosphate [RHEA:14729]

Sub-pathway: D-glyceraldehyde 3-phosphate from glycerone phosphate
Step 1 of 1: triose-phosphate isomerase (EC 5.3.1.1). Genes: tpiA (HUK68_14290, A0A6N1X3P9)
  D-glyceraldehyde 3-phosphate = dihydroxyacetone phosphate [RHEA:18585]

Sub-pathway: pyruvate from D-glyceraldehyde 3-phosphate
Step 2 of 5: phosphoglycerate kinase (EC 2.7.2.3). Genes: pgk (HUK68_00315, A0A6N1X150)
  (2R)-3-phosphoglycerate + ATP = (2R)-3-phospho-glyceroyl phosphate + ADP [RHEA:14801]
Step 3 of 5: phosphoglycerate mutase (2,3-diphosphoglycerate-dependent) (EC 5.4.2.11); phosphoglycerate mutase (2,3-diphosphoglycerate-independent) (EC 5.4.2.12). Genes: gpmA (HUK68_03725, A0A6N1WXY9)
  (2R)-2-phosphoglycerate = (2R)-3-phosphoglycerate [RHEA:15901]
Step 4 of 5: phosphopyruvate hydratase (EC 4.2.1.11). Genes: eno (HUK68_14030, A0A6N1X758)
  (2R)-2-phosphoglycerate = phosphoenolpyruvate + H2O [RHEA:10164]
Step 5 of 5: pyruvate kinase (EC 2.7.1.40). Genes: pyk (HUK68_00725, A0A6N1X0P0)
  pyruvate + ATP = phosphoenolpyruvate + ADP + H(+) [RHEA:18157]
